A KEGG organism pathway
Organism: Nasonia vitripennis (jewel wasp) (Eukaryotes > Animals > Insects > Hymenoptera)
Derived from the reference map by orthology, which does not show that the pathway is active here.

Interactions and regulation (reference wiring, genes placed by orthology):
Nrg binds Nrg.
Nrg activates PlexA/PlexB and 100119861 [ANK2]/100122475 [ANK2].
100119861 [ANK2]/100122475 [ANK2] binds kst/beta-Spec/alpha-Spec.
Fak activates Src64B.
Src64B activates Rho1/100118846 [RHOA].
100117501 [NTN1] binds 100120107 [UNC5].
100120107 [UNC5] activates 100115335 [PTPN11].
Src64B activates 100120107 [UNC5] by phosphorylation.
Fak activates 100120107 [UNC5] by phosphorylation.
Pak3 activates 100115209 [CDC42]/100116519 [CDC42] and Mtl/Rac1/100301486 [RAC1].
sl activates D-myo-Inositol 1,4,5-trisphosphate.
cno activates Rap1.
100119820 [RAPGEF2] activates Rap1.
sli binds 100116545 [ROBO2].
100116545 [ROBO2] activates 100123637 [SRGAP] and Abl.
100116545 [ROBO2] inhibits Akt.
Abl inhibits 100119214 [CTNNB1] by phosphorylation.
100123637 [SRGAP] inhibits 100115209 [CDC42]/100116519 [CDC42] and Rho1/100118846 [RHOA].
Akt inhibits 100117808 [GSK3B] by phosphorylation.
100117808 [GSK3B] inhibits 100119214 [CTNNB1] by phosphorylation.
100121664 [AIP3] activates Rap1.
100123637 [SRGAP] inhibits the complex of zip + sqh/Mlc-c.
The complex of 100124250 [WASL] + Pak3/mbt activates Arp1 group (Arp1, 100116889 [ACTB_G1], 100117379 [ACTB_G1], 100117792 [ACTB_G1]).
cora binds alpha-Spec.
100120107 [UNC5] inhibits 100123205 [KDR].
100115209 [CDC42]/100116519 [CDC42] activates IRSp53.
IRSp53 indirectly activates Arp1 group.
Pax inhibits Arf51F.
Arf51F activates Mtl/Rac1/100301486 [RAC1].
Lar binds Lar.
Lar activates Liprin-alpha and the complex of ckn + CASK.
Liprin-alpha activates Grip.
sns binds sns and 100122141 [KIRREL].
100122141 [KIRREL] activates pyd, dock, the complex of 100117010 [PARD3] + par-6 + aPKC and CASK.
dock indirectly activates 100124250 [WASL].
100124250 [WASL] indirectly activates Arpc5 group (Arpc5, Arpc4, Arpc3A, Arpc1, Arp3, Arp2, Arpc2).
Arpc5 group activates Arp1 group.
pyd indirectly activates 100121664 [AIP3].
100121664 [AIP3] activates Arp1 group.
sns activates pyd, dock and the complex of 100117010 [PARD3] + par-6 + aPKC.
100122141 [KIRREL] binds sns and 100122141 [KIRREL].
Rho1 group (Rho1, Mtl, Rac1, 100118846 [RHOA], 100301486 [RAC1]) indirectly activates Fak, Pax and 100118913 [MYLK].
Rho1 group activates Actn.
Actn binds Arp1 group.
Pkc53E indirectly activates p38b, bsk and rl.
Dok indirectly activates vap.
cno activates smash, Actn, CAP, Vinc and 100115209 [CDC42]/100116519 [CDC42].
smash activates Arp1 group.
Actn activates Arp1 group.
100115209 [CDC42]/100116519 [CDC42] indirectly activates 100119792 [IQGAP1].
Rap1 indirectly activates 100119792 [IQGAP1].
CAP activates Arp1 group.
Vinc activates Arp1 group.
CASK indirectly activates Arp1 group.
vari indirectly activates Arp1 group.
sl indirectly activates Calcium cation.
sl indirectly activates rl.
cora indirectly activates Arp1 group.
drk indirectly activates Pi3K21B/Pi3K92E.
Pi3K21B/Pi3K92E indirectly activates Akt.
Vav indirectly activates sl.
Pi3K21B/Pi3K92E indirectly activates Pdk1.
Pdk1 indirectly activates Akt.

Genes:
Nrg (100122973): neuroglian isoform X1 [K06756]
100119861: ankyrin-2 isoform X1 [K09255]
100122475: microtubule-associated protein futsch isoform X1 [K09255]
alpha-Spec (100116996): spectrin alpha chain isoform X1 [K06114]
beta-Spec (100114310): spectrin beta chain isoform X1 [K06115]
kst (100122788): spectrin beta chain, non-erythrocytic 1 isoform X1 [K06115]
Arp1 (100116604): actin related protein 1 [K05692]
100116889: actin, muscle [K05692]
100117379: actin-3 [K05692]
100117792: actin, clone 205 [K05692]
PlexA (100116811): plexin-A4 [K06820]
PlexB (100118971): plexin-B [K06820]
100116270: tubulin alpha-1 chain isoform X2 [K07374]
100117239: tubulin alpha-1B chain-like isoform X1 [K07374]
100119612: tubulin alpha-1 chain [K07374]
100123147: tubulin alpha-1 chain [K07374]
100113958: tubulin beta chain [K07375]
100114292: tubulin beta-4 chain [K07375]
100116329: tubulin beta-1 chain [K07375]
100116454: tubulin beta chain-like isoform X1 [K07375]
100119733: tubulin beta chain [K07375]
100123205: vascular endothelial growth factor receptor 2-like isoform X1 [K05098; EC 2.7.10.1]
100114847: fibroblast growth factor receptor homolog 1 isoform X1 [K04362; EC 2.7.10.1]
Cad96Ca (100122026): tyrosine kinase receptor Cad96Ca isoform X1 [K04362; EC 2.7.10.1]
cora (100120402): protein 4.1 homolog isoform X3 [K23961]
Fas2 (100123003): fasciclin-2 isoform X1 [K06491]
Appl (100117376): amyloid-beta-like protein isoform X1 [K04520]
Nrx-IV (100120993): neurexin-4 [K07380]
shaker (100114114): potassium voltage-gated channel protein Shaker isoform X1 [K04874]
DLC-A (100116585): dynein light chain A [K10418]
100117501: netrin-B [K06843]
Fak (100118485): focal adhesion kinase 1 isoform X1 [K05725; EC 2.7.10.2]
Src64B (100120276): tyrosine-protein kinase Src64B isoform X1 [K05704; EC 2.7.10.2]
Rho1 (100114100): ras-like GTP-binding protein Rho1 isoform X3 [K04513]
100118846: transforming protein RhoA-like [K04513]
Pak3 (100117689): serine/threonine-protein kinase PAK 1 [K04409; EC 2.7.11.1]
100115209: cdc42 homolog isoform X2 [K04393]
100116519: cdc42 homolog [K04393]
Mtl (100115463): ras-related C3 botulinum toxin substrate 1 [K04392]
Rac1 (100124157): ras-related protein Rac1 [K04392]
100301486: rho-like [K04392]
sl (100123217): 1-phosphatidylinositol 4,5-bisphosphate phosphodiesterase gamma-1 [K01116; EC 3.1.4.11]
100120107: netrin receptor UNC5C isoform X1 [K07521]
100115335: tyrosine-protein phosphatase corkscrew isoform X1 [K07293; EC 3.1.3.48]
sli (100124255): protein slit isoform X1 [K06839]
100116545: roundabout homolog 2 [K06754]
100123637: SLIT-ROBO Rho GTPase-activating protein 1 isoform X1 [K07526]
Abl (100118711): tyrosine-protein kinase Abl isoform X1 [K06619; EC 2.7.10.2]
Akt (100122383): RAC-alpha serine/threonine-protein kinase [K04456; EC 2.7.11.1]
100117808: glycogen synthase kinase-3 beta isoform X5 [K03083; EC 2.7.11.26]
100119214: armadillo segment polarity protein isoform X2 [K02105]
100122599: CDK5 and ABL1 enzyme substrate 1 isoform X1 [K28621]
sns (100119248): nephrin [K24496]
100124250: neural Wiskott-Aldrich syndrome protein [K23612]
mbt (100115383): serine/threonine-protein kinase PAK mbt [K05736; EC 2.7.11.1]
zip (100123838): myosin heavy chain, non-muscle isoform X1 [K10352]
sqh (100115576): myosin regulatory light chain sqh [K12757]
Mlc-c (100113589): myosin-2 essential light chain isoform X2 [K12751]
IRSp53 (100124148): trichohyalin isoform X1 [K05627]
Pax (100121389): leupaxin isoform X1 [K05760]
Arf51F (100120137): ADP-ribosylation factor 6 [K07941]
100122141: irregular chiasm C-roughest protein isoform X1 [K25874]
pyd (100123379): tight junction protein ZO-1 isoform X3 [K05701]
100121664: membrane-associated guanylate kinase, WW and PDZ domain-containing protein 1 isoform X4 [K05631]
dock (100119748): cytoplasmic protein NCK1 isoform X1 [K19862]
Arp2 (100114960): actin-related protein 2 isoform X4 [K17260]
Arp3 (100124233): actin-related protein 3 [K18584]
Arpc1 (100118079): actin-related protein 2/3 complex subunit 1A-B [K05757]
Arpc2 (100116506): actin related protein 2/3 complex, subunit 2, 34kDa [K05758]
Arpc3A (100115213): actin-related protein 2/3 complex subunit 3 [K05756]
Arpc4 (100118949): actin related protein 2/3 complex, subunit 4, 20kDa [K05755]
Arpc5 (100679773): actin-related protein 2/3 complex subunit 5-C [K05754]
100117010: partitioning defective 3 homolog [K04237]
par-6 (100117758): partitioning defective protein 6 [K06093]
aPKC (100117679): atypical protein kinase C isoform X1 [K06069; EC 2.7.11.13]
CASK (100117071): peripheral plasma membrane protein CASK isoform X16 [K06103; EC 2.7.11.1]
Pkc53E (100116629): protein kinase C, brain isozyme isoform X4 [K02677; EC 2.7.11.13]
p38b (100114440): p38 map kinase [K04441; EC 2.7.11.24]
bsk (100121916): stress-activated protein kinase JNK isoform X1 [K04440; EC 2.7.11.24]
rl (100122312): mitogen-activated protein kinase 1 isoform X1 [K04371; EC 2.7.11.24]
100118913: serine/threonine-protein kinase DCLK1 isoform X1 [K00907; EC 2.7.11.18]
Actn (100118107): alpha-actinin, sarcomeric isoform X1 [K05699]
Dok (100121173): docking protein 3 isoform X1 [K20234]
vap (100118819): ras GTPase-activating protein 1 [K04352]
Csk (100678313): tyrosine-protein kinase CSK isoform X1 [K05728; EC 2.7.10.4]
Pi3K92E (100115810): phosphatidylinositol 4,5-bisphosphate 3-kinase catalytic subunit delta isoform [K00922; EC 2.7.1.153]
Pi3K21B (100122747): phosphatidylinositol 3-kinase regulatory subunit alpha isoform X2 [K02649]
drk (100115944): protein enhancer of sevenless 2B isoform X1 [K04364]
Pdk1 (100115534): 3-phosphoinositide-dependent protein kinase 1 isoform X2 [K06276; EC 2.7.11.1]
100679802: integrin alpha-4-like isoform X1 [K06483]
100117172: integrin beta-PS [K05719]
100122781: integrin beta-PS [K05719]
100123927: integrin beta-PS [K05719]
cno (100122125): afadin isoform X9 [K05702]
100119820: rap guanine nucleotide exchange factor 2 isoform X8 [K08018]
Rap1 (100117170): ras-related protein Rap1 [K04353]
Lar (100121249): tyrosine-protein phosphatase Lar isoform X1 [K05695; EC 3.1.3.48]
100677808: single Ig IL-1-related receptor [K05170]
NLG-4 (100114473): neuroligin-4, Y-linked isoform X1 [K07378]
NLG-3 (100121155): neuroligin-4, Y-linked isoform X1 [K07378]
100121199: uncharacterized protein LOC100121199 isoform X1 [K07378]
NLG-5 (100123248): neuroligin-4, X-linked [K07378]
100123771: neuroligin-1 isoform X1 [K07378]
Liprin-alpha (100123800): liprin-alpha-1 isoform X1 [K26226]
Grip (100117120): glutamate receptor-interacting protein 2 isoform X2 [K20251]
ckn (100678156): uncharacterized protein LOC100678156 isoform X1 [K21952]
100120588: protein MTSS 2 isoform X3 [K20128]
smash (100123436): titin isoform X3 [K06084]
CAP (100121771): uncharacterized protein LOC100121771 isoform X1 [K06086]
Vinc (100124100): vinculin isoform X1 [K05700]
100119792: ras GTPase-activating-like protein IQGAP1 [K16848]
100679985: cell adhesion molecule 3 isoform X1 [K06782]
vari (100114402): MAGUK p55 subfamily member 6 isoform X1 [K28619]
Vav (100117607): protein vav isoform X2 [K05730]
Arr2 (100115165): arrestin homolog [K13805]
Dsor1 (103318128): dual specificity mitogen-activated protein kinase kinase dSOR1 isoform X2 [K04368; EC 2.7.12.2]

The pathway described above: IgSF CAM signaling - Nasonia vitripennis (jewel wasp)
KEGG pathway nvi04517
